ROS detoxification in Citrobacter koseri FDAARGOS 164
Subsystem of AGORA2 Citrobacter koseri FDAARGOS 164, a genome-scale metabolic model of Citrobacter koseri FDAARGOS 164, version 2.01. It holds 3 reactions and 6 genes.

reaction | equation | compartment | EC | gene rule | PMID
Superoxide Dismutase | 2 proton + 2 superoxide → Hydrogen peroxide + O2 | cytosol | 1.15.1.1 | Citrobacter_koseri_FDAARGOS_164__.RAST.CDS.1827 or Citrobacter_koseri_FDAARGOS_164__.RAST.CDS.3748 or Citrobacter_koseri_FDAARGOS_164__.RAST.CDS.3757 | -
hydrogen peroxide reductase (thioredoxin) | Hydrogen peroxide + Reduced thioredoxin → 2 Water + Oxidized thioredoxin | cytosol | 1.11.1.7 | Citrobacter_koseri_FDAARGOS_164__.RAST.CDS.1709 | -
Hydrogen-Peroxide:Hydrogen-Peroxide Oxidoreductase Ec:1.11.1.6 | 2 Hydrogen peroxide → 2 Water + O2 | cytosol | 1.11.1.6 | Citrobacter_koseri_FDAARGOS_164__.RAST.CDS.1864 or Citrobacter_koseri_FDAARGOS_164__.RAST.CDS.162 | -

Genes: Citrobacter_koseri_FDAARGOS_164__.RAST.CDS.1827, Citrobacter_koseri_FDAARGOS_164__.RAST.CDS.3748, Citrobacter_koseri_FDAARGOS_164__.RAST.CDS.3757, Citrobacter_koseri_FDAARGOS_164__.RAST.CDS.1709, Citrobacter_koseri_FDAARGOS_164__.RAST.CDS.1864, Citrobacter_koseri_FDAARGOS_164__.RAST.CDS.162